Organism: Methanotorris igneus Kol 5, genome GCF_000214415.1 (Euryarchaeota); 6 of 8 orthologous groups of one pathway present.

- CdsA, CDP-diglyceride synthetase (COG0575; EC 2.7.7.41): METIG_RS04600 (WP_013799070.1, 179 aa)
- Cls, Phosphatidylserine/phosphatidylglycerophosphate/cardiolipin synthase (COG1502; EC 2.7.8.8): METIG_RS05925 (WP_013799316.1, 188 aa)
- Psd, Phosphatidylserine decarboxylase (COG0688; EC 4.1.1.65): METIG_RS08815 (WP_013799873.1, 203 aa)
- PgsA, Phosphatidylglycerophosphate synthase (COG0558; EC 2.7.8.5): METIG_RS08995 (WP_245527610.1, 431 aa)
- PgpA, Phosphatidylglycerophosphatase A (COG1267; EC 3.1.3.27): METIG_RS07570 (WP_013799625.1, 141 aa)
- PgpB, Membrane-associated phospholipid phosphatase (COG0671; EC 3.1.3.27): METIG_RS03865 (WP_013798932.1, 338 aa)
Not found in this genome: PlsB (COG2937), PlsC (COG0204)

Pathway or system: Phospholipid biosynthesis.
